Organism: Amborella trichopoda
Source: MapMan bin assignment (PLAZA 5.0)

Genes assigned to this bin (1):
- ATR0787G107

MapMan bin: Coenzyme metabolism > thiamine pyrophosphate biosynthesis > hydroxymethylpyrimidine diphosphate biosynthesis > thiamine monophosphate phosphatase (Th2)
Identifier: 7.2.1.3
Parent bin: Coenzyme metabolism > thiamine pyrophosphate biosynthesis > hydroxymethylpyrimidine diphosphate biosynthesis
